Pathway: Ubiquinone and other terpenoid-quinone biosynthesis - Streptomyces inhibens
KEGG pathway sine00130
Organism: Streptomyces inhibens (Prokaryotes > Bacteria > Actinomycetota > Streptomyces)
The steps and any description are KEGG's general ones. This genome's genes are matched to them by orthology.
Class: Metabolism > Metabolism of cofactors and vitamins

## Menaquinone biosynthesis, futalosine pathway (module M00930, complete in this genome)
1. Chorismate => 3-[(1-Carboxyvinyl)oxy]benzoate. Chorismate <=> 3-[(1-Carboxyvinyl)oxy]benzoate + H2O (R10666, EC 4.2.1.151). Catalysed by chorismate dehydratase: KI385_20980.
2. 3-[(1-Carboxyvinyl)oxy]benzoate => 6-Amino-6-deoxyfutalosine. S-Adenosyl-L-methionine + 3-[(1-Carboxyvinyl)oxy]benzoate + H2O <=> 6-Amino-6-deoxyfutalosine + L-Methionine + HCO3- (R10667, EC 2.5.1.120). Catalysed by aminodeoxyfutalosine synthase: mqnE (KI385_21060).
3. 6-Amino-6-deoxyfutalosine => Futalosine. 6-Amino-6-deoxyfutalosine + H2O <=> Futalosine + Ammonia (R10695, EC 3.5.4.40). Catalysed by aminodeoxyfutalosine deaminase: KI385_32000.
4. Futalosine => Dehypoxanthine futalosine. Futalosine + H2O <=> Dehypoxanthine futalosine + Hypoxanthine (R08587, EC 3.2.2.26). Catalysed by futalosine hydrolase: KI385_27245.
5. Dehypoxanthine futalosine => Cyclic dehypoxanthine futalosine. Dehypoxanthine futalosine + S-Adenosyl-L-methionine <=> Cyclic dehypoxanthine futalosine + 5'-Deoxyadenosine + L-Methionine (R08588, EC 1.21.98.1). Catalysed by cyclic dehypoxanthinyl futalosine synthase: mqnC (KI385_20965).
6. Cyclic dehypoxanthine futalosine => 1,4-Dihydroxy-6-naphthoate. Cyclic dehypoxanthine futalosine <=> 1,4-Dihydroxy-6-naphthoate + Glycerone (R08589, EC 4.1.99.29). Catalysed by 5,8-dihydroxy-2-naphthoate synthase: KI385_27240.

## Ubiquinone biosynthesis, prokaryotes, chorismate (+ polyprenyl-PP) => ubiquinol (module M00117, partly present)
1. Chorismate <=> 4-Hydroxybenzoate. Reaction R01302. No gene is listed for this step.
2. 4-Hydroxybenzoate + all-trans-Polyprenyl diphosphate => 4-Hydroxy-3-polyprenylbenzoate. all-trans-Polyprenyl diphosphate + 4-Hydroxybenzoate <=> 4-Hydroxy-3-polyprenylbenzoate + Diphosphate (R05000, EC 2.5.1.39). Catalysed by 4-hydroxybenzoate polyprenyltransferase: KI385_21085.
3. 4-Hydroxy-3-polyprenylbenzoate => 2-Polyprenylphenol. 2-Polyprenylphenol + CO2 <=> 4-Hydroxy-3-polyprenylbenzoate (R04985, EC 4.1.1.98). Catalysed by 4-hydroxy-3-polyprenylbenzoate decarboxylase: KI385_21090; flavin prenyltransferase: KI385_21070.
4. 2-Polyprenylphenol => 2-Polyprenyl-6-hydroxyphenol. Reaction R08768. No gene is listed for this step.
5. 2-Polyprenyl-6-hydroxyphenol => 2-Polyprenyl-6-methoxyphenol. 2-Polyprenyl-6-hydroxyphenol + S-Adenosyl-L-methionine <=> 2-Polyprenyl-6-methoxyphenol + S-Adenosyl-L-homocysteine (R08769, EC 2.1.1.222). Catalysed by 2-polyprenyl-6-hydroxyphenyl methylase / 3-demethylubiquinone-9 3-methyltransferase: KI385_06545.
6. 2-Polyprenyl-6-methoxyphenol => 2-Methoxy-6-all-trans-polyprenyl-1,4-benzoquinol. Reaction R12658. No gene is listed for this step.
7. 2-Methoxy-6-all-trans-polyprenyl-1,4-benzoquinol => 5-Methoxy-2-methyl-3-(all-trans-polyprenyl)benzene-1,4-diol. S-Adenosyl-L-methionine + 2-Methoxy-6-all-trans-polyprenyl-1,4-benzoquinol <=> S-Adenosyl-L-homocysteine + 5-Methoxy-2-methyl-3-(all-trans-polyprenyl)benzene-1,4-diol (R09737, EC 2.1.1.201). Catalysed by demethylmenaquinone methyltransferase / 2-methoxy-6-polyprenyl-1,4-benzoquinol methylase: KI385_20955.
8. 5-Methoxy-2-methyl-3-(all-trans-polyprenyl)benzene-1,4-diol => 3-Demethylubiquinol. Reaction R12067. No gene is listed for this step.
9. 3-Demethylubiquinol => Ubiquinol. S-Adenosyl-L-methionine + 3-Demethylubiquinol <=> S-Adenosyl-L-homocysteine + Ubiquinol (R12657, EC 2.1.1.64). Catalysed by 2-polyprenyl-6-hydroxyphenyl methylase / 3-demethylubiquinone-9 3-methyltransferase: KI385_06545.

## Further reactions
  Demethylmenaquinol => Menaquinol. Demethylmenaquinol + S-Adenosyl-L-methionine <=> Menaquinol + S-Adenosyl-L-homocysteine (R09736, EC 2.1.1.163). Catalysed by demethylmenaquinone methyltransferase / 2-methoxy-6-polyprenyl-1,4-benzoquinol methylase: KI385_20955.
  Phylloquinone => Phylloquinol. Phylloquinone + NADH + H+ <=> Phylloquinol + NAD+ (R03816, EC 1.6.5.2). Catalysed by NAD(P)H dehydrogenase (quinone): KI385_24100, KI385_34475; NAD(P)H dehydrogenase (quinone): KI385_01775, wrbA (KI385_25635), KI385_31665; NAD(P)H dehydrogenase (quinone): KI385_00485, KI385_20785.
  Menaquinone => Menaquinol. Menaquinone + H+ + NADH <=> Menaquinol + NAD+ (R02964, EC 1.6.5.2). Catalysed by NAD(P)H dehydrogenase (quinone): KI385_24100, KI385_34475; NAD(P)H dehydrogenase (quinone): KI385_01775, wrbA, KI385_31665; NAD(P)H dehydrogenase (quinone): KI385_00485, KI385_20785.
  3-(4-Hydroxyphenyl)pyruvate => Homogentisate. 3-(4-Hydroxyphenyl)pyruvate + Oxygen <=> Homogentisate + CO2 (R02521, EC 1.13.11.27). Catalysed by 4-hydroxyphenylpyruvate dioxygenase: hppD (KI385_17920).
  2-Polyprenyl-6-methoxy-1,4-benzoquinone + S-Adenosyl-L-methionine <=> 2-Polyprenyl-3-methyl-6-methoxy-1,4-benzoquinone + S-Adenosyl-L-homocysteine (R08774). Catalysed by demethylmenaquinone methyltransferase / 2-methoxy-6-polyprenyl-1,4-benzoquinol methylase: KI385_20955.

## Modules complete in this genome
  Menaquinone biosynthesis, futalosine pathway (M00930)
